Valine, leucine and isoleucine degradation - Rickettsia japonica
KEGG pathway rja00280
Organism: Rickettsia japonica (Prokaryotes > Bacteria > Alphaproteobacteria > Rickettsia)
Genes are placed on KEGG's reference pathway by orthology. The organism may not use every step.
Class: Metabolism > Amino acid metabolism

Reactions
* L-Leucine <=> 4-Methyl-2-oxopentanoate. L-Leucine + 2-Oxoglutarate <=> 4-Methyl-2-oxopentanoate + L-Glutamate (R01090, EC 2.6.1.42). Catalysed by branched-chain amino acid aminotransferase: ilvE (RJP_0459).
* Enzyme N6-(dihydrolipoyl)lysine => Enzyme N6-(lipoyl)lysine. Enzyme N6-(dihydrolipoyl)lysine + NAD+ <=> Enzyme N6-(lipoyl)lysine + NADH + H+ (R07618, EC 1.8.1.4). Catalysed by dihydrolipoyl dehydrogenase: lpdA2 (RJP_0556), pdhD (RJP_0916).
* Propanoyl-CoA => (S)-Methylmalonyl-CoA. ATP + Propanoyl-CoA + HCO3- <=> ADP + Orthophosphate + (S)-Methylmalonyl-CoA (R01859, EC 6.4.1.3). Catalysed by propionyl-CoA carboxylase alpha subunit: accC (RJP_0687); propionyl-CoA carboxylase beta subunit: pccB (RJP_0686).
* Acetyl-CoA <=> Acetoacetyl-CoA. 2 Acetyl-CoA <=> CoA + Acetoacetyl-CoA (R00238, EC 2.3.1.9). Catalysed by acetyl-CoA C-acetyltransferase: RJP_0837.
* Acetoacetate <=> Acetoacetyl-CoA. Succinyl-CoA + Acetoacetate <=> Succinate + Acetoacetyl-CoA (R00410, EC 2.8.3.5). Catalysed by 3-oxoacid CoA-transferase subunit A: scoA (RJP_0721); 3-oxoacid CoA-transferase subunit B: scoB (RJP_0720).
* L-Valine <=> 3-Methyl-2-oxobutanoic acid. L-Valine + 2-Oxoglutarate <=> 3-Methyl-2-oxobutanoic acid + L-Glutamate (R01214, EC 2.6.1.42). Catalysed by branched-chain amino acid aminotransferase: ilvE.
* L-Isoleucine <=> (S)-3-Methyl-2-oxopentanoic acid. L-Isoleucine + 2-Oxoglutarate <=> (S)-3-Methyl-2-oxopentanoic acid + L-Glutamate (R02199, EC 2.6.1.42). Catalysed by branched-chain amino acid aminotransferase: ilvE.
